One subsystem of 283686.18 (emmamglass/ProbioticsAndWomensHealth), a genome-scale metabolic model of Kosakonia radicincitans: 3 reactions and 4 genes.
The model file names no subsystems; reactions are grouped by the subsystem or pathway that their identifiers have in BiGG, VMH, KEGG or MetaCyc, so a group may be only a fragment of its pathway.
Identifiers like krd:A3780_25800 are KEGG genes, often of other species, which seem to stand in for this genome's matching genes.

- Butirosin B <-> Butirosin A in the cytosol. R08911 (EC 5.1.3.-), encoded by ag:BAE07070.
- NAD + FMNH2 <-> NADH + FMN + H+ in the cytosol. FMNH2:NAD+ oxidoreductase (EC 1.5.1.-, 1.5.1.29, 1.5.1.39), encoded by krd:A3780_25800 or ag:BAE07058.
- NADPH + FMN + H+ <-> NADP + FMNH2 in the cytosol. FMN reductase (EC 1.5.1.-, 1.5.1.29, 1.5.1.38), encoded by krd:A3780_07925 or ag:BAE07058.

Genes: krd:A3780_25800, ag:BAE07058, krd:A3780_07925, ag:BAE07070

Subsystem: Butirosin and neomycin biosynthesis